A KEGG organism pathway
Organism: Citrobacter enshiensis (Prokaryotes > Bacteria > Enterobacteria > Citrobacter)
Derived from the reference map by orthology, which does not show that the pathway is active here.

[Reactions]
- Propenoyl-CoA <=> 3-Hydroxypropionyl-CoA. 3-Hydroxypropionyl-CoA <=> Propenoyl-CoA + H2O (R03045, EC 4.2.1.17). Catalysed by enoyl-CoA hydratase: P2W74_11640; 3-hydroxyacyl-CoA dehydrogenase / enoyl-CoA hydratase / 3-hydroxybutyryl-CoA epimerase: fadJ (P2W74_07140); 3-hydroxyacyl-CoA dehydrogenase / enoyl-CoA hydratase / 3-hydroxybutyryl-CoA epimerase / enoyl-CoA isomerase: fadB (P2W74_22765).
- beta-Alanine <=> 3-Oxopropanoate. beta-Alanine + 2-Oxoglutarate <=> 3-Oxopropanoate + L-Glutamate (R00908, EC 2.6.1.19). Catalysed by 4-aminobutyrate aminotransferase: P2W74_01180; 4-aminobutyrate aminotransferase / (S)-3-amino-2-methylpropionate transaminase / 5-aminovalerate transaminase: gabT (P2W74_05290).
- beta-Alanine => Pantothenate. ATP + (R)-Pantoate + beta-Alanine <=> AMP + Diphosphate + Pantothenate (R02473, EC 6.3.2.1). Catalysed by pantoate--beta-alanine ligase: panC (P2W74_18845).
- L-Aspartate => beta-Alanine. L-Aspartate <=> beta-Alanine + CO2 (R00489, EC 4.1.1.11). Catalysed by aspartate 1-decarboxylase: panD (P2W74_18850).
- 5,6-Dihydrouracil <=> 3-Ureidopropionate. 5,6-Dihydrouracil + H2O <=> 3-Ureidopropionate (R02269, EC 3.5.2.2). Catalysed by dihydropyrimidinase: hydA (P2W74_04080).
- 4-Aminobutyraldehyde => 4-Aminobutanoate. 4-Aminobutyraldehyde + NAD+ + H2O <=> 4-Aminobutanoate + NADH + H+ (R02549, EC 1.2.1.19). Catalysed by aminobutyraldehyde dehydrogenase: patD (P2W74_11880), patD (P2W74_18235).
- 1,3-Diaminopropane => 3-Aminopropanal. 1,3-Diaminopropane + Oxygen + H2O <=> 3-Aminopropanal + Ammonia + Hydrogen peroxide (R03139, EC 1.4.3.21). Catalysed by primary-amine oxidase: tynA (P2W74_11550).

Name of this pathway: beta-Alanine metabolism - Citrobacter enshiensis
KEGG pathway cens00410
Class: Metabolism > Metabolism of other amino acids
